# PRKACG
Organism: Homo sapiens
Modification: phosphorylation
Evidence: text mining, prediction, high-throughput screens or automatic expansion of pathway diagrams; not curated as such by hand; the effect may be indirect
Protein name: cAMP-dependent protein kinase catalytic subunit gamma

Proteins and sites reported downstream:
- ABCA1: Ser1042 [Reactome]; Ser2054 [Reactome]
- AQP2: Ser256 [Reactome]
- CSF2RB: Ser601 [NCI-PID; PMID 10477722, 10949031, 16437163, 9389692]
- FYN: Ser21 [Reactome]
- GLI2: Ser808 [Reactome]
- GLI3: Ser849 [Reactome]; Ser865 [Reactome]; Ser877 [Reactome]; Ser907 [Reactome]; Ser980 [Reactome]; Ser1006 [Reactome]
- LIPE: Ser950 [Reactome]
- MAPKAPK5: Ser115 [Reactome]
- MLXIPL: Ser196 [Reactome]
- PFKFB1: Ser33 [Reactome]
- PLIN1: Ser81 [Reactome]; Ser277 [Reactome]
- PPP1R1B: Thr34 [Reactome]; Thr75 [Reactome]; Ser102 [Reactome]; Ser137 [Reactome]
- RAF1: Ser43 [Sparser; PMID 33562401]
- RAP1GAP2: Ser7 [Reactome, Sparser; PMID 18039662]
- RELA: Ser276 [Reactome]
- STMN1: Ser16 [Sparser; PMID 22108198]; Ser63 [Sparser; PMID 22108198]
- VASP: Ser157 [Sparser; PMID 20958117]